Pathway: ABC transporters - Acidianus manzaensis
KEGG pathway aman02010
Organism: Acidianus manzaensis (Prokaryotes > Archaea > Thermoproteota > Acidianus)
Derived from the reference map by orthology, which does not show that the pathway is active here.
Class: Environmental Information Processing > Membrane transport

The ATP-binding cassette (ABC) transporters form one of the largest known protein families, and are widespread in bacteria, archaea, and eukaryotes. They couple ATP hydrolysis to active transport of a wide variety of substrates such as ions, sugars, lipids, sterols, peptides, proteins, and drugs. The structure of a prokaryotic ABC transporter usually consists of three components; typically two integral membrane proteins each having six transmembrane segments, two peripheral proteins that bind and hydrolyze ATP, and a periplasmic (or lipoprotein) substrate-binding protein. Many of the genes for the three components form operons as in fact observed in many bacterial and archaeal genomes. On the other hand, in a typical eukaryotic ABC transporter, the membrane spanning protein and the ATP-binding protein are fused, forming a multi-domain protein with the membrane-spanning domain (MSD) and the nucleotide-binding domain (NBD).

## Interactions and regulation (reference wiring, genes placed by orthology)
- Molybdate/Tungstate is linked to the complex of B6F84_10790 [wtpC] + B6F84_10715 [wtpB] + B6F84_10720 [wtpA] (relation type not given).
- Maltose/Maltodextrin is linked to B6F84_00270 [msmX]/B6F84_12380 [msmX] (relation type not given).
- Galactose oligosaccharide/Cyclomaltodextrin/Maltodextrin is linked to the complex of B6F84_00270 [msmX]/B6F84_12380 [msmX] + B6F84_00275 [ganQ] + B6F84_00280 [ganP] + B6F84_00285 [cycB] (relation type not given).
- Melibiose/Raffinose/Isomaltotriose is linked to B6F84_00270 [msmX]/B6F84_12380 [msmX] (relation type not given).
- Mannitol/D-Sorbitol is linked to B6F84_00270 [msmX]/B6F84_12380 [msmX] (relation type not given).
- Sucrose/Maltose/alpha,alpha-Trehalose is linked to B6F84_00270 [msmX]/B6F84_12380 [msmX] (relation type not given).
- alpha,alpha-Trehalose is linked to the complex of B6F84_01000 [treV] + B6F84_01005 [treU] + B6F84_01010 [treT] + B6F84_01015 [treS] (relation type not given).
- Cellobiose is linked to B6F84_00270 [msmX]/B6F84_12380 [msmX] (relation type not given).
- alpha-1,5-L-Arabinobiose/alpha-1,5-L-Arabinotriose/alpha-1,5-L-Arabinotetraose is linked to B6F84_00270 [msmX]/B6F84_12380 [msmX] (relation type not given).
- Chitobiose is linked to B6F84_00270 [msmX]/B6F84_12380 [msmX] (relation type not given).
- D-Glucose/D-Mannose is linked to B6F84_00270 [msmX]/B6F84_12380 [msmX] (relation type not given).
- Biotin is linked to B6F84_09285 [ecfT]/B6F84_12305 [ecfT]/B6F84_12725 [ecfT] (relation type not given).

## Genes
- B6F84_10720: ABC transporter substrate-binding protein [K15495]
- B6F84_10715: sulfate ABC transporter permease [K15496]
- B6F84_10790: sugar ABC transporter ATP-binding protein [K15497; EC 7.3.2.5, 7.3.2.6]
- B6F84_00270: ABC transporter ATP-binding protein [K10112; EC 7.5.2.-]
- B6F84_12380: sugar ABC transporter ATP-binding protein [K10112; EC 7.5.2.-]
- B6F84_00285: sugar ABC transporter substrate-binding protein [K15770]
- B6F84_00280: sugar ABC transporter permease [K15771]
- B6F84_00275: sugar ABC transporter permease [K15772]
- B6F84_01015: sugar ABC transporter substrate-binding protein [K17311]
- B6F84_01010: sugar ABC transporter permease [K17312]
- B6F84_01005: sugar ABC transporter permease [K17313]
- B6F84_01000: ABC transporter [K17314]
- B6F84_09285: hypothetical protein [K16785]
- B6F84_12305: cobalt ABC transporter [K16785]
- B6F84_12725: hypothetical protein [K16785]
